Organism: Helicobacter valdiviensis. Proteins placed by automatic annotation (unreviewed entries).

Sub-pathway: isopentenyl diphosphate from 1-deoxy-D-xylulose 5-phosphate
Step 1 of 6: 1-deoxy-D-xylulose-5-phosphate reductoisomerase (EC 1.1.1.267). Genes: dxr (B6S12_00075, A0A2W6NJC6)
  2-C-methyl-D-erythritol 4-phosphate + NADP(+) = 1-deoxy-D-xylulose 5-phosphate + NADPH + H(+) [RHEA:13717]
Step 4 of 6: 2-C-methyl-D-erythritol 2,4-cyclodiphosphate synthase (EC 4.6.1.12); 2-C-methyl-D-erythritol 4-phosphate cytidylyltransferase (EC 2.7.7.60). Genes: ispDF (B6S12_00465, A0A2W6MYG9)
  4-CDP-2-C-methyl-D-erythritol 2-phosphate = 2-C-methyl-D-erythritol 2,4-cyclic diphosphate + CMP [RHEA:23864]
  2-C-methyl-D-erythritol 4-phosphate + CTP + H(+) = 4-CDP-2-C-methyl-D-erythritol + diphosphate [RHEA:13429]
Step 5 of 6: (E)-4-hydroxy-3-methylbut-2-enyl-diphosphate synthase (flavodoxin) (EC 1.17.7.3). Genes: ispG (B6S12_02675, A0A2W6MVN4)
  (2E)-4-hydroxy-3-methylbut-2-enyl diphosphate + oxidized [flavodoxin] + H2O + 2 H(+) = 2-C-methyl-D-erythritol 2,4-cyclic diphosphate + reduced [flavodoxin] [RHEA:43604]
Step 6 of 6: 4-hydroxy-3-methylbut-2-enyl diphosphate reductase (EC 1.17.7.4). Genes: ispH (B6S12_01620, A0A2W6MZI9)
  dimethylallyl diphosphate + 2 oxidized [2Fe-2S]-[ferredoxin] + H2O = (2E)-4-hydroxy-3-methylbut-2-enyl diphosphate + 2 reduced [2Fe-2S]-[ferredoxin] + 2 H(+) [RHEA:24825]
  isopentenyl diphosphate + 2 oxidized [2Fe-2S]-[ferredoxin] + H2O = (2E)-4-hydroxy-3-methylbut-2-enyl diphosphate + 2 reduced [2Fe-2S]-[ferredoxin] + 2 H(+) [RHEA:24488]

Pathway: isopentenyl diphosphate biosynthesis via DXP pathway (isoprenoid biosynthesis) in Helicobacter valdiviensis.
